One subsystem of EMBL GEMs Marinobacter nanhaiticus D15 8W, a genome-scale metabolic model of Marinobacter nanhaiticus D15 8W: 14 reactions and 18 genes.
The model file names no subsystems; reactions are grouped by the subsystem or pathway that their identifiers have in BiGG, VMH, KEGG or MetaCyc, so a group may be only a fragment of its pathway.

1. Oxoglutarate dehydrogenase (dihydrolipoamide S-succinyltransferase), EC 2.3.1.61
   CoA + S Succinyldihydrolipoamide → Succinyl-CoA + Dihydrolipoamide  (cytosol)
   Genes: WP_004582055.1

2. Succinyl-CoA synthetase (ADP-forming), EC 6.2.1.5
   ATP + CoA + Succinate ⇌ ADP + Phosphate + Succinyl-CoA  (cytosol)
   Genes: WP_004582057.1 and WP_004582058.1

3. Fumarate reductase, EC 1.3.99.1
   2-Demethylmenaquinol 8 + Fumarate → 2-Demethylmenaquinone 8 + Succinate  (cytosol)

4. Fumarase, EC 4.2.1.2
   Fumarate + H2O ⇌ L-Malate  (cytosol)
   Genes: WP_004580361.1 or WP_040882604.1

5. Malate dehydrogenase, EC 1.1.1.37
   L-Malate + NAD+ ⇌ H+ + NADH + Oxaloacetate  (cytosol)
   Genes: WP_004581025.1

6. Citrate synthase, EC 2.3.3.3
   Acetyl-CoA + H2O + Oxaloacetate → Citrate + CoA + H+  (cytosol)
   Genes: WP_004582049.1

7. Aconitase, EC 4.2.1.3
   Citrate ⇌ Isocitrate  (cytosol)
   Genes: WP_004579813.1 or WP_004581861.1

8. Aconitase (half-reaction B, Isocitrate hydro-lyase), EC 4.2.1.3
   Cis-Aconitate + H2O ⇌ Isocitrate  (cytosol)
   Genes: WP_004579813.1 or WP_004581163.1 or WP_004581861.1

9. Isocitrate dehydrogenase (NADP), EC 1.1.1.42
   Isocitrate + NADP+ ⇌ 2-Oxoglutarate + CO2 + NADPH  (cytosol)
   Genes: WP_004579105.1

10. 2-Oxogluterate dehydrogenase, EC 2.3.1.61
   2-Oxoglutarate + CoA + NAD+ → CO2 + NADH + Succinyl-CoA  (cytosol)
   Genes: WP_004582054.1 and WP_004582055.1 and WP_004582056.1

11. Aconitase (half-reaction A, Citrate hydro-lyase), EC 4.2.1.3
   Citrate ⇌ Cis-Aconitate + H2O  (cytosol)
   Genes: WP_004579813.1 or WP_004581163.1 or WP_004581861.1

12. Malate dehydrogenase (ubiquinone 8 as acceptor)
   L-Malate + Ubiquinone-8 → Oxaloacetate + Ubiquinol-8  (cytosol)
   Genes: WP_004580368.1

13. Malate dehydrogenase (menaquinone 8 as acceptor)
   L-Malate + Menaquinone 8 → Menaquinol 8 + Oxaloacetate  (cytosol)
   Genes: WP_004580368.1

14. Succinate dehydrogenase, EC 1.3.5.1
   FADH2 + Fumarate → FAD + Succinate  (cytosol)
   Genes: WP_004582050.1 and WP_004582051.1 and WP_004582052.1 and WP_004582053.1

Subsystem: Citric Acid Cycle